# Exopolysaccharide biosynthesis - Halorhodospira halophila
KEGG pathway hha00543
Organism: Halorhodospira halophila (Prokaryotes > Bacteria > other Gammaproteobacteria > Halorhodospira)
Projected from a reference pathway through KEGG orthologs, so not all of it need apply to this organism.
Class: Metabolism > Glycan biosynthesis and metabolism

Extracellular polysaccharides or exopolysaccharides (EPS) are diverse macromolecules synthesized by microorganisms and secreted into the surrounding environment. Major parts of biofilms for bacterial communities are formed by exopolysaccharides, such as colonic acid, alginate, Psl polysaccharide, poly-N-acetyl-glucosamine and vibrio polysaccharide. Other examples of EPSs include amylovoran and stewartan in plant-pathogenic bacteria, as well as industrially used xanthan.

Genes
Hhal_0808: glycosyl transferase, family 4 [K02851; EC 2.7.8.33, 2.7.8.35]
Hhal_1794: serine O-acetyltransferase [K00640; EC 2.3.1.30]
